Organism: Oropetium thomaeum
Source: MapMan bin assignment (PLAZA 5.0)

Genes assigned to this bin (1):
- Ot_Chr4_g08047

MapMan bin: RNA processing > pre-mRNA splicing > spliceosome assembly and disassembly > RNA helicase activities > RNA helicase (Prp28)
Identifier: 16.2.7.1.3
Parent bin: RNA processing > pre-mRNA splicing > spliceosome assembly and disassembly > RNA helicase activities
